A KEGG organism pathway
Organism: Bacillus atrophaeus (Prokaryotes > Bacteria > Bacilli > Bacillus)
Derived from the reference map by orthology, which does not show that the pathway is active here.

[Reactions]
  D-Glucose 1-phosphate => dTDP-glucose. dTTP + D-Glucose 1-phosphate <=> Diphosphate + dTDP-glucose (R02328, EC 2.7.7.24). Catalysed by glucose-1-phosphate thymidylyltransferase: BATR1942_16835.
  dTDP-glucose => dTDP-4-oxo-6-deoxy-D-glucose. dTDP-glucose <=> dTDP-4-oxo-6-deoxy-D-glucose + H2O (R06513, EC 4.2.1.46). Catalysed by dTDP-glucose 4,6-dehydratase: BATR1942_16830.

[Compounds on the reference map, across all species]
D-Glucose 1-phosphate; dTDP-glucose; dTDP-4-amino-4,6-dideoxy-D-glucose; Acarbose; dTDP-4-oxo-6-deoxy-D-glucose; Validamycin A; 2-epi-5-epi-Valiolone; 2-epi-5-epi-Valiolone 7-phosphate; 5-epi-Valiolone 7-phosphate; 5-epi-Valiolone; 2-Keto-5-epi-valiolone; Valienone; Valienone 7-phosphate; Salbostatin; Cetoniacytone A; Validoxylamine A; alpha-D-Sedoheptulopyranose 7-phosphate; Acarbose 7IV-phosphate; 5-epi-Valiolol 7-phosphate; 1-epi-Valienol 7-phosphate; 1,7-Diphospho-1-epi-valienol; NDP-1-epi-valienol 7-phosphate; dTDP-acarviose-7-phosphate; 1-epi-Valienol 1-phosphate; NDP-1-epi-valienol; Salbostatin 6'-phosphate; Validamine 7-phosphate; Validone 7-phosphate; Validoxylamine A 7'-phosphate; 2-Amino-5-epi-valiolone; 2-Aminovalienone; Cetoniacytone B; Validamycin B; Valienol 1-phosphate; GDP-valienol; Valienol 7-phosphate

Name of this pathway: Acarbose and validamycin biosynthesis - Bacillus atrophaeus
KEGG pathway bae00525
Class: Metabolism > Biosynthesis of other secondary metabolites

[Related pathways]
  Pentose phosphate pathway; Amino sugar and nucleotide sugar metabolism
